# Xylene degradation - Glutamicibacter nicotianae
KEGG pathway gnc00622
Organism: Glutamicibacter nicotianae (Prokaryotes > Bacteria > Actinomycetota > Glutamicibacter)
Projected from a reference pathway through KEGG orthologs, so not all of it need apply to this organism.
Class: Metabolism > Xenobiotics biodegradation and metabolism

Reactions
* 2-Hydroxy-2,4-pentadienoate => 4-Hydroxy-2-oxopentanoate. 2-Hydroxy-2,4-pentadienoate + H2O <=> 4-Hydroxy-2-oxopentanoate (R02601, EC 4.2.1.80). Catalysed by 2-keto-4-pentenoate hydratase: QQS42_16575.
* 4-Methylcatechol => 2-Hydroxy-5-methyl-cis,cis-muconic semialdehyde. 4-Methylcatechol + Oxygen <=> 2-Hydroxy-5-methyl-cis,cis-muconic semialdehyde (R05295, EC 1.13.11.2). Catalysed by catechol 2,3-dioxygenase: QQS42_01255; catechol 2,3-dioxygenase: QQS42_07610.
* 2-Hydroxy-5-methyl-cis,cis-muconate <=> 2-Oxo-5-methyl-cis-muconate (R05389, EC 5.3.2.6). Catalysed by 4-oxalocrotonate tautomerase: QQS42_14875.
* 2,3-Dihydroxytoluene => 2-Hydroxy-6-keto-2,4-heptadienoate. 2,3-Dihydroxytoluene + Oxygen <=> 2-Hydroxy-6-keto-2,4-heptadienoate (R04089, EC 1.13.11.2). Catalysed by catechol 2,3-dioxygenase: QQS42_01255; catechol 2,3-dioxygenase: QQS42_07610.
